Organism: Sequoiadendron giganteum
Source: MapMan bin assignment (PLAZA 5.0)

Phase (6):
SEGI_09827, SEGI_16896, SEGI_19154, SEGI_35536, SEGI_37806, SEGI_38970

Transfer phase (6):
SEGI_01464, SEGI_09582, SEGI_09923, SEGI_25149, SEGI_26177, SEGI_30484

Export (2):
SEGI_00370, SEGI_34662

MapMan bin: Coenzyme metabolism > iron-sulfur cluster assembly machinery > mitochondrial ISC system
Identifier: 7.11.2
Parent bin: Coenzyme metabolism > iron-sulfur cluster assembly machinery
Child terms with annotated genes: Coenzyme metabolism > iron-sulfur cluster assembly machinery > mitochondrial ISC system > assembly phase (6); Coenzyme metabolism > iron-sulfur cluster assembly machinery > mitochondrial ISC system > transfer phase (6); Coenzyme metabolism > iron-sulfur cluster assembly machinery > mitochondrial ISC system > export machinery (2)
